Organism: Salvia bowleyana
Source: MapMan bin assignment (PLAZA 5.0)

Genes assigned to this bin (1):
- SalBow7G4202

MapMan bin: Protein modification > targeting peptide maturation > endomembrane system > gamma secretase complex > component APH1
Identifier: 18.11.1.5.4
Parent bin: Protein modification > targeting peptide maturation > endomembrane system > gamma secretase complex
